EMBL GEMs Novosphingobium resinovorum SA1: Vitamins and Cofactor Biosynthesis
Organism: Novosphingobium resinovorum SA1
6 reactions and 4 genes.
The model file names no subsystems; reactions are grouped by the subsystem or pathway that their identifiers have in BiGG, VMH, KEGG or MetaCyc, so a group may be only a fragment of its pathway.

1. Acyl Carrier Protein Synthase, EC 3.6.1.-
   CoA + H2O -> 2 H+ + Pantetheine 4'-phosphate + Adenosine 3',5'-bisphosphate  (cytosol)
   Genes: BES08_RS04525 [WP_036524645_1]

2. Oxygen Independent coproporphyrinogen-III oxidase
   2 S-Adenosyl-L-methionine + Coproporphyrinogen III + 2 NADPH + 2 Ferredoxin (oxidized form 4:2) -> 2 CO2 + 2 5'-Deoxyadenosine + 2 H+ + 2 L-Methionine + 2 NADP+ + Protoporphyrinogen IX + 2 Ferredoxin (reduced form 4:2)  (cytosol)
   Genes: hemW [WP_069707713_1]

3. Hydroxymethylpyrimidine kinase (CTP)
   4-Amino-5-hydroxymethyl-2-methylpyrimidine + CTP -> 4-Amino-2-methyl-5-phosphomethylpyrimidine + CDP + H+  (cytosol)
   Genes: thiD [WP_069708553_1]

4. Hydroxymethylpyrimidine kinase (UTP)
   4-Amino-5-hydroxymethyl-2-methylpyrimidine + UTP -> 4-Amino-2-methyl-5-phosphomethylpyrimidine + H+ + UDP  (cytosol)
   Genes: thiD [WP_069708553_1]

5. Hydroxymethylpyrimidine kinase (GTP)
   4-Amino-5-hydroxymethyl-2-methylpyrimidine + GTP -> 4-Amino-2-methyl-5-phosphomethylpyrimidine + GDP + H+  (cytosol)
   Genes: thiD [WP_069708553_1]

6. Phosphopantothenate-cysteine ligase, EC 6.3.2.5
   D-4'-Phosphopantothenate + CTP + L-Cysteine -> N-((R)-4-Phosphopantothenoyl)-L-cysteine + CDP + H+ + Phosphate  (cytosol)
   Genes: BES08_RS10430 [WP_008833124_1]